# Viral life cycle - HIV-1 - Chryseobacterium nakagawai
KEGG pathway cnk03250
Organism: Chryseobacterium nakagawai (Prokaryotes > Bacteria > Bacteroidota > Chryseobacterium)
Derived from the reference map by orthology, which does not show that the pathway is active here.
Class: Genetic Information Processing > Information processing in viruses

## Genes
EG343_25375: peptidylprolyl isomerase [K03767; EC 5.2.1.8]
